Organism: Sediminibacterium goheungense. Proteins placed by automatic annotation (unreviewed entries).

Sub-pathway: L-homocysteine from O-succinyl-L-homoserine
Step 1 of 1. Genes: metZ (BC659_0572, A0A4R6J2K9)
  O-succinyl-L-homoserine + hydrogen sulfide = L-homocysteine + succinate [RHEA:27826]

Sub-pathway: L-homoserine from L-aspartate
Step 1 of 3: aspartate kinase (EC 2.7.2.4). Genes: BC659_0540 (A0A4R6IZX2), BC659_0181 (A0A4R6J062)
  L-aspartate + ATP = 4-phospho-L-aspartate + ADP [RHEA:23776]
Step 1 of 3: aspartate kinase (EC 2.7.2.4); homoserine dehydrogenase (EC 1.1.1.3). Genes: BC659_1109 (A0A4R6J2A4)
  L-aspartate + ATP = 4-phospho-L-aspartate + ADP [RHEA:23776]
  L-homoserine + NAD(+) = L-aspartate 4-semialdehyde + NADH + H(+) [RHEA:15757]
  L-homoserine + NADP(+) = L-aspartate 4-semialdehyde + NADPH + H(+) [RHEA:15761]
Step 2 of 3: aspartate-semialdehyde dehydrogenase (EC 1.2.1.11). Genes: asd (BC659_1919, A0A4R6IWA1)
  L-aspartate 4-semialdehyde + phosphate + NADP(+) = 4-phospho-L-aspartate + NADPH + H(+) [RHEA:24284]
Step 3 of 3: homoserine dehydrogenase (EC 1.1.1.3). Genes: BC659_2529 (A0A4V3C4T5)
  L-homoserine + NADP(+) = L-aspartate 4-semialdehyde + NADPH + H(+) [RHEA:15761]

Sub-pathway: L-methionine from L-homocysteine (MetH route)
Step 1 of 1: methionine synthase (EC 2.1.1.13). Genes: BC659_1719 (A0A4R6IUV9)
  (6S)-5-methyl-5,6,7,8-tetrahydrofolate + L-homocysteine = (6S)-5,6,7,8-tetrahydrofolate + L-methionine [RHEA:11172]

Sub-pathway: O-acetyl-L-homoserine from L-homoserine
Step 1 of 1: homoserine O-acetyltransferase (EC 2.3.1.31). Genes: metXA (BC659_0571, A0A4R6J2W2)
  L-homoserine + acetyl-CoA = O-acetyl-L-homoserine + CoA [RHEA:13701]

Pathway: L-methionine biosynthesis via de novo pathway (amino-acid biosynthesis) in Sediminibacterium goheungense.
